EMBL GEMs Asaia astilbis JCM 15831: Membrane Metabolism
Organism: Asaia astilbis JCM 15831
12 reactions and 3 genes.
The model file names no subsystems; reactions are grouped by the subsystem or pathway that their identifiers have in BiGG, VMH, KEGG or MetaCyc, so a group may be only a fragment of its pathway.

1. FASm220
   3 H+ + (S)-Methylmalonyl-CoA + 2 NADPH + Arachidic acid -> CO2 + CoA + H2O + 2 NADP+ + Methyl behenic acid  (cytosol)
   Genes: WP_051528375.1

2. FASm240
   3 H+ + (S)-Methylmalonyl-CoA + 2 NADPH + Methyl behenic acid -> CO2 + CoA + H2O + 2 NADP+ + Dimethyl lignoceric acid  (cytosol)
   Genes: WP_051528375.1

3. FASm260
   3 H+ + (S)-Methylmalonyl-CoA + 2 NADPH + Dimethyl lignoceric acid -> CO2 + CoA + H2O + 2 NADP+ + Tri-methyl hexacosanoate  (cytosol)
   Genes: WP_051528375.1

4. FASm280
   3 H+ + (S)-Methylmalonyl-CoA + 2 NADPH + Tri-methyl hexacosanoate -> CO2 + CoA + H2O + 2 NADP+ + Tetra-methyl octacosanoate  (cytosol)
   Genes: WP_051528375.1

5. PDIMAS
   2 H+ + 2 Tetra-methyl octacosanoate + Phthiocerol A -> 2 H2O + Phthiocerol dimycocerosate A (Mtb)  (cytosol)
   Genes: WP_025823790.1

6. ARACHTA
   Acyl carrier protein + Arachidyl coenzyme A <-> CoA + Eicosanoyl-ACP (n-C20:0)  (cytosol)

7. PREPTHS
   14 H+ + 2 Malonyl-CoA + 2 (S)-Methylmalonyl-CoA + 10 NADPH + Eicosanoyl-ACP (n-C20:0) -> 2 CO2 + 4 CoA + 5 H2O + 10 NADP+ + Phthiocerol precursor bound ACP  (cytosol)

8. PREPHACPH
   H2O + Phthiocerol precursor bound ACP -> Acyl carrier protein + H+ + Phthiocerol precursor  (cytosol)

9. PREPTTA
   Acyl carrier protein + Phthiocerol precursor bound coenzyme A <-> CoA + Phthiocerol precursor bound ACP  (cytosol)

10. FACOALPREPH
   ATP + CoA + Phthiocerol precursor -> AMP + Diphosphate + Phthiocerol precursor bound coenzyme A  (cytosol)
   Genes: WP_025824043.1

11. PHTHDLS
   H+ + Phthiocerol precursor -> CO2 + Phthiodolone  (cytosol)

12. PHTHS
   S-Adenosyl-L-methionine + NADPH + Phthiodolone -> S-Adenosyl-L-homocysteine + NADP+ + Phthiocerol A  (cytosol)

Genes: WP_025824043.1, WP_051528375.1, WP_025823790.1